Organism: Cairina moschata. Proteins placed by automatic annotation (unreviewed entries).

Sub-pathway: (S)-allantoin from urate
Step 1 of 3: factor independent urate hydroxylase (EC 1.7.3.3). Genes: ENSCMMG00000015757.1 (A0A8C3CWR2)
  urate + O2 + H2O = 5-hydroxyisourate + H2O2 [RHEA:21368]

Pathway: urate degradation (purine metabolism) in Cairina moschata.
